Protein biosynthesis > ribosome biogenesis > large ribosomal subunit (LSU) > LSU proteome > component RPL34
Lupinus albus, MapMan bin assignment (PLAZA 5.0)

Identifier: 17.1.2.1.34
Parent bin: Protein biosynthesis > ribosome biogenesis > large ribosomal subunit (LSU) > LSU proteome

Genes assigned to this bin (6):
Lalb_Chr16g0385811, Lalb_Chr05g0220361, Lalb_Chr10g0098241, Lalb_Chr17g0340631, Lalb_Chr04g0256081, Lalb_Chr09g0329291
